Organism: Desulfoprunum benzoelyticum. Proteins placed by automatic annotation (unreviewed entries).

Sub-pathway: glycine from L-threonine
Step 1 of 2: L-threonine 3-dehydrogenase (EC 1.1.1.103). Genes: tdh (HNQ81_003384, A0A840V4A7)
  L-threonine + NAD(+) = (2S)-2-amino-3-oxobutanoate + NADH + H(+) [RHEA:13161]

Pathway: L-threonine degradation via oxydo-reductase pathway (amino-acid degradation) in Desulfoprunum benzoelyticum.
